Organism: Enterococcus casseliflavus EC20. Proteins placed by automatic annotation (unreviewed entries).

Member: aldose 1-epimerase (EC 5.1.3.3). Genes: ECBG_02861 (C9ACI3)
  alpha-D-glucose = beta-D-glucose [RHEA:10264]

Pathway: hexose metabolism (carbohydrate metabolism) in Enterococcus casseliflavus EC20.
